Glycerophospholipid metabolism in Lachnospiraceae nov ERR1203952
Subsystem of AGORA2 Lachnospiraceae nov ERR1203952, a genome-scale metabolic model of Lachnospiraceae nov ERR1203952, version 2.01. It holds 134 reactions and 18 genes.
Reactions are grouped by the subsystem they have in other AGORA2 strains.

1. 14-methyl-hexa-decanoyl-ACP[acyl-carrier-protein] transferase, EC 2.3.1.180
   14-methyl-hexa-decanoyl-ACP + CoA <-> acyl carrier protein + fa12coa,Anteiso-C17:0 CoA Anteisoheptadecanoyl-CoA  (cytoplasm)
   Genes: ERR1203952.contigs.RAST.CDS.775

2. 2-methylbutanoyl-CoA[acyl-carrier-protein] transferase, EC 2.3.1.180
   2-methylbutanoyl-CoA(4-) + acyl carrier protein <-> 2-methylbutanoyl-ACP,2-methylbutyryl-ACP + CoA  (cytoplasm)
   Genes: ERR1203952.contigs.RAST.CDS.775

3. 12-methyl-tetra-decanoyl-ACP[acyl-carrier-protein] transferase, EC 2.3.1.180
   12-methyl-tetra-decanoyl-ACP + CoA <-> acyl carrier protein + fa4coa,Anteiso-C15:0 CoA Anteisopentadecanoyl-CoA  (cytoplasm)
   Genes: ERR1203952.contigs.RAST.CDS.775

4. 2-methylpropionyl-CoA[acyl-carrier-protein] transferase, EC 2.3.1.180
   acyl carrier protein + isobutyryl-CoA(4-) <-> 2-methylpropionyl-ACP,isobutyryl-ACP + CoA  (cytoplasm)
   Genes: ERR1203952.contigs.RAST.CDS.775

5. 14-methyl-pentadecanoyl-ACP[acyl-carrier-protein] transferase, EC 2.3.1.180
   14-methyl-pentadecanoyl-ACP + CoA <-> acyl carrier protein + fa6coa,Iso-C16:0 CoA Isohexadecanoyl-CoA  (cytoplasm)
   Genes: ERR1203952.contigs.RAST.CDS.775

6. 15-methyl-hexa-decanoyl-ACP[acyl-carrier-protein] transferase, EC 2.3.1.180
   15-methyl-hexa-decanoyl-ACP + CoA <-> acyl carrier protein + fa11coa, Iso-C17:0 CoA Isoheptadecanoyl-CoA  (cytoplasm)
   Genes: ERR1203952.contigs.RAST.CDS.775

7. 13-methyl-tetra-decanoyl-ACP[acyl-carrier-protein] transferase, EC 2.3.1.180
   13-methyl-tetra-decanoyl-ACP + CoA <-> acyl carrier protein + fa3coa,Iso-C15:0 CoA Isopentadecanoyl-CoA  (cytoplasm)
   Genes: ERR1203952.contigs.RAST.CDS.775

8. 12-methyl-tridecanoyl-ACP[acyl-carrier-protein] transferase, EC 2.3.1.180
   12-methyl-tridecanoyl-ACP + CoA <-> acyl carrier protein + fa1coa,Iso-C14:0 CoA Isotetradecanoyl-CoA  (cytoplasm)
   Genes: ERR1203952.contigs.RAST.CDS.775

9. 3-methylbutanoyl-CoA[acyl-carrier-protein] transferase, EC 2.3.1.180
   acyl carrier protein + Isovaleryl-CoA <-> 3-methylbutanoyl-ACP,isovaleryl-ACP + CoA  (cytoplasm)
   Genes: ERR1203952.contigs.RAST.CDS.775

10. hexadecanoyl-ACP[acyl-carrier-protein] transferase, EC 2.3.1.180
   CoA + Palmitoyl-ACP (n-C16:0ACP) <-> acyl carrier protein + Palmitoyl-CoA (n-C16:0CoA)  (cytoplasm)
   Genes: ERR1203952.contigs.RAST.CDS.775

11. stearyl-ACP[acyl-carrier-protein] transferase, EC 2.3.1.180
   CoA + Octadecanoyl-ACP (n-C18:0ACP) <-> acyl carrier protein + Stearoyl-CoA (n-C18:0CoA)  (cytoplasm)
   Genes: ERR1203952.contigs.RAST.CDS.775

12. tetradecanoyl-ACP[acyl-carrier-protein] transferase, EC 2.3.1.180
   CoA + Myristoyl-ACP (n-C14:0ACP) <-> acyl carrier protein + Tetradecanoyl-CoA (n-C14:0CoA)  (cytoplasm)
   Genes: ERR1203952.contigs.RAST.CDS.775

13. myristoyl-1-acylglycerol-3-phosphate O-acyltransferase, EC 2.3.1.51
   1-tetradecanoyl-sn-glycerol 3-phosphate + Tetradecanoyl-CoA (n-C14:0CoA) -> CoA + 1,2-ditetradecanoyl-sn-glycerol 3-phosphate  (cytoplasm)
   Genes: ERR1203952.contigs.RAST.CDS.2893 or ERR1203952.contigs.RAST.CDS.2043

14. CDP-diacylglycerol synthetase (n-C14:0), EC 2.7.7.41
   CTP + H+ + 1,2-ditetradecanoyl-sn-glycerol 3-phosphate -> CDP-1,2-ditetradecanoylglycerol + Diphosphate  (cytoplasm)
   Genes: ERR1203952.contigs.RAST.CDS.918

15. Phosphatidylglycerol synthase (n-C14:0), EC 2.7.8.5
   CDP-1,2-ditetradecanoylglycerol + Glycerol 3-phosphate -> CMP + H+ + Phosphatidylglycerophosphate (ditetradecanoyl, n-C14:0)  (cytoplasm)
   Genes: ERR1203952.contigs.RAST.CDS.3358

16. stearoyl-1-acylglycerol-3-phosphate O-acyltransferase, EC 2.3.1.51
   1-octadecanoyl-sn-glycerol 3-phosphate + Stearoyl-CoA (n-C18:0CoA) -> CoA + 1,2-dioctadecanoyl-sn-glycerol 3-phosphate  (cytoplasm)
   Genes: ERR1203952.contigs.RAST.CDS.2043 or ERR1203952.contigs.RAST.CDS.2893

17. CDP-diacylglycerol synthetase (n-C18:0), EC 2.7.7.41
   CTP + H+ + 1,2-dioctadecanoyl-sn-glycerol 3-phosphate -> CDP-1,2-dioctadecanoylglycerol + Diphosphate  (cytoplasm)
   Genes: ERR1203952.contigs.RAST.CDS.918

18. Phosphatidylglycerol synthase (n-C18:0), EC 2.7.8.5
   CDP-1,2-dioctadecanoylglycerol + Glycerol 3-phosphate -> CMP + H+ + Phosphatidylglycerophosphate (dioctadecanoyl, n-C18:0)  (cytoplasm)
   Genes: ERR1203952.contigs.RAST.CDS.3358

19. phosphatidylglycerol phosphate phosphatase (n-C18:0), EC 3.1.3.27
   H2O + Phosphatidylglycerophosphate (dioctadecanoyl, n-C18:0) -> Phosphatidylglycerol (dioctadecanoyl, n-C18:0) + phosphate  (cytoplasm)

20. stearoyl-cardiolipin synthase, EC 2.7.8.-
   2 Phosphatidylglycerol (dioctadecanoyl, n-C18:0) <-> cardiolipin (tetraoctadecanoyl, n-C18:0) + Glycerol  (cytoplasm)
   Genes: ERR1203952.contigs.RAST.CDS.2350 or ERR1203952.contigs.RAST.CDS.2745 or ERR1203952.contigs.RAST.CDS.87

21. myristoyl-cardiolipin synthase, EC 2.7.8.-
   2 Phosphatidylglycerol (ditetradecanoyl, n-C14:0) <-> cardiolipin (tetratetradecanoyl, n-C14:0) + Glycerol  (cytoplasm)
   Genes: ERR1203952.contigs.RAST.CDS.2745 or ERR1203952.contigs.RAST.CDS.2350 or ERR1203952.contigs.RAST.CDS.87

22. palmitoyl-cardiolipin synthase, EC 2.7.8.-
   2 Phosphatidylglycerol (dihexadecanoyl, n-C16:0) <-> cardiolipin (tetrahexadecanoyl, n-C16:0) + Glycerol  (cytoplasm)
   Genes: ERR1203952.contigs.RAST.CDS.2745 or ERR1203952.contigs.RAST.CDS.2350 or ERR1203952.contigs.RAST.CDS.87

23. anteisopentadecanoyl-cardiolipin synthase, EC 2.7.8.-
   2 Phosphatidylglycerol (12-methyl-tetradecanoyl, anteiso-C15) <-> cardiolipin (12-methyl-tetradecanoyl, anteiso-C15) + Glycerol  (cytoplasm)
   Genes: ERR1203952.contigs.RAST.CDS.87 or ERR1203952.contigs.RAST.CDS.2745 or ERR1203952.contigs.RAST.CDS.2350

24. anteisoheptadecanoyl-cardiolipin synthase, EC 2.7.8.-
   2 Phosphatidylglycerol (14-methyl-hexadecanoyl, anteiso-C17) <-> cardiolipin (14-methyl-hexadecanoyl, anteiso-C17) + Glycerol  (cytoplasm)
   Genes: ERR1203952.contigs.RAST.CDS.87 or ERR1203952.contigs.RAST.CDS.2350 or ERR1203952.contigs.RAST.CDS.2745

25. isotetradecanoyl-cardiolipin synthase, EC 2.7.8.-
   2 Phosphatidylglycerol (12-methyltridecanoyl, iso-C14) <-> cardiolipin (12-methyl-tridecanoyl, iso-C14) + Glycerol  (cytoplasm)
   Genes: ERR1203952.contigs.RAST.CDS.2350 or ERR1203952.contigs.RAST.CDS.2745 or ERR1203952.contigs.RAST.CDS.87

26. isopentadecanoyl-cardiolipin synthase, EC 2.7.8.-
   2 Phosphatidylglycerol (13-methyltetradecanoyl, iso-C15) <-> cardiolipin (13-methyl-tetradecanoyl, iso-C15) + Glycerol  (cytoplasm)
   Genes: ERR1203952.contigs.RAST.CDS.87 or ERR1203952.contigs.RAST.CDS.2745 or ERR1203952.contigs.RAST.CDS.2350

27. isohexadecanoyl-cardiolipin synthase, EC 2.7.8.-
   2 Phosphatidylglycerol (14-methylpentadecanoyl, iso-C16) <-> cardiolipin (14-methyl-pentadecanoyl, iso-C16) + Glycerol  (cytoplasm)
   Genes: ERR1203952.contigs.RAST.CDS.2350 or ERR1203952.contigs.RAST.CDS.2745 or ERR1203952.contigs.RAST.CDS.87

28. isoheptadecanoyl-cardiolipin synthase, EC 2.7.8.-
   2 Phosphatidylglycerol (15-methyl-hexadecanoyl, iso-C17) <-> cardiolipin (15-methyl-hexadecanoyl, iso-C17) + Glycerol  (cytoplasm)
   Genes: ERR1203952.contigs.RAST.CDS.2350 or ERR1203952.contigs.RAST.CDS.2745 or ERR1203952.contigs.RAST.CDS.87

29. Glycerol Kinase, EC 2.7.1.30
   ATP + Glycerol -> ADP + Glycerol 3-phosphate + H+  (cytoplasm)
   Genes: ERR1203952.contigs.RAST.CDS.309

30. glycerol-3-phosphate acyltransferase (C12:0), EC 2.3.1.15
   Dodecanoyl-ACP (n-C12:0ACP) + Glycerol 3-phosphate -> 1-acyl-sn-glycerol 3-phosphate(2-) + acyl carrier protein  (cytoplasm)
   Genes: ERR1203952.contigs.RAST.CDS.873 and ERR1203952.contigs.RAST.CDS.412

31. 1-tetradecanoyl-sn-glycerol 3-phosphate O-acyltransferase (n-C12:0), EC 2.3.1.51
   1-acyl-sn-glycerol 3-phosphate(2-) + Dodecanoyl-ACP (n-C12:0ACP) -> acyl carrier protein + 1,2-didodecanoyl-sn-glycerol 3-phosphate  (cytoplasm)
   Genes: ERR1203952.contigs.RAST.CDS.2893 or ERR1203952.contigs.RAST.CDS.2043

32. CDP-diacylglycerol synthetase (n-C12:0), EC 2.7.7.41
   CTP + H+ + 1,2-didodecanoyl-sn-glycerol 3-phosphate -> CDP-1,2-didodecanoylglycerol + Diphosphate  (cytoplasm)
   Genes: ERR1203952.contigs.RAST.CDS.918

33. Phosphatidylglycerol synthase (n-C12:0), EC 2.7.8.5
   CDP-1,2-didodecanoylglycerol + Glycerol 3-phosphate -> CMP + H+ + Phosphatidylglycerophosphate (didodecanoyl, n-C12:0)  (cytoplasm)
   Genes: ERR1203952.contigs.RAST.CDS.3358

34. Lysophospholipase L1 (2-acylglycerophosphotidate, n-C12:0), EC 3.1.1.5
   1-acyl-sn-glycerol 3-phosphate(2-) + H2O -> laurate + Glycerol 3-phosphate + H+  (cytoplasm)
   Genes: ERR1203952.contigs.RAST.CDS.2318 or ERR1203952.contigs.RAST.CDS.1821

35. glycerol-3-phosphate acyltransferase (C14:0), EC 2.3.1.15
   Glycerol 3-phosphate + Myristoyl-ACP (n-C14:0ACP) -> 1-tetradecanoyl-sn-glycerol 3-phosphate + acyl carrier protein  (cytoplasm)
   Genes: ERR1203952.contigs.RAST.CDS.412 and ERR1203952.contigs.RAST.CDS.873

36. 1-tetradecanoyl-sn-glycerol 3-phosphate O-acyltransferase (n-C14:0), EC 2.3.1.51
   1-tetradecanoyl-sn-glycerol 3-phosphate + Myristoyl-ACP (n-C14:0ACP) -> acyl carrier protein + 1,2-ditetradecanoyl-sn-glycerol 3-phosphate  (cytoplasm)
   Genes: ERR1203952.contigs.RAST.CDS.2893 or ERR1203952.contigs.RAST.CDS.2043

37. Lysophospholipase L1 (2-acylglycerophosphotidate, n-C14:0), EC 3.1.1.5
   1-tetradecanoyl-sn-glycerol 3-phosphate + H2O -> Glycerol 3-phosphate + H+ + tetradecanoate (n-C14:0)  (cytoplasm)
   Genes: ERR1203952.contigs.RAST.CDS.2318 or ERR1203952.contigs.RAST.CDS.1821

38. glycerol-3-phosphate acyltransferase (C14:1), EC 2.3.1.15
   Glycerol 3-phosphate + cis-tetradec-7-enoyl-[acyl-carrier protein] (n-C14:1) -> 1-tetradec-7-enoyl-sn-glycerol 3-phosphate + acyl carrier protein  (cytoplasm)
   Genes: ERR1203952.contigs.RAST.CDS.873 and ERR1203952.contigs.RAST.CDS.412

39. 1-tetradec-7-enoyl-sn-glycerol 3-phosphate O-acyltransferase (n-C14:1), EC 2.3.1.51
   1-tetradec-7-enoyl-sn-glycerol 3-phosphate + cis-tetradec-7-enoyl-[acyl-carrier protein] (n-C14:1) -> acyl carrier protein + 1,2-ditetradec-7-enoyl-sn-glycerol 3-phosphate  (cytoplasm)
   Genes: ERR1203952.contigs.RAST.CDS.2893 or ERR1203952.contigs.RAST.CDS.2043

40. CDP-diacylglycerol synthetase (n-C14:1), EC 2.7.7.41
   CTP + H+ + 1,2-ditetradec-7-enoyl-sn-glycerol 3-phosphate -> CDP-1,2-ditetradec-7-enoylglycerol + Diphosphate  (cytoplasm)
   Genes: ERR1203952.contigs.RAST.CDS.918

41. Phosphatidylglycerol synthase (n-C14:1), EC 2.7.8.5
   CDP-1,2-ditetradec-7-enoylglycerol + Glycerol 3-phosphate -> CMP + H+ + Phosphatidylglycerophosphate (ditetradec-7-enoyl, n-C14:1)  (cytoplasm)
   Genes: ERR1203952.contigs.RAST.CDS.3358

42. Lysophospholipase L1 (2-acylglycerophosphotidate, n-C14:1), EC 3.1.1.5
   1-tetradec-7-enoyl-sn-glycerol 3-phosphate + H2O -> Glycerol 3-phosphate + H+ + tetradecenoate (n-C14:1)  (cytoplasm)
   Genes: ERR1203952.contigs.RAST.CDS.2318 or ERR1203952.contigs.RAST.CDS.1821

43. glycerol-3-phosphate acyltransferase (C16:0), EC 2.3.1.15
   Glycerol 3-phosphate + Palmitoyl-ACP (n-C16:0ACP) -> 1-hexadecanoyl-sn-glycerol 3-phosphate + acyl carrier protein  (cytoplasm)
   Genes: ERR1203952.contigs.RAST.CDS.412 and ERR1203952.contigs.RAST.CDS.873

44. palmitoyl-1-acylglycerol-3-phosphate O-acyltransferase, EC 2.3.1.51
   1-hexadecanoyl-sn-glycerol 3-phosphate + Palmitoyl-CoA (n-C16:0CoA) -> CoA + 1,2-dihexadecanoyl-sn-glycerol 3-phosphate  (cytoplasm)
   Genes: ERR1203952.contigs.RAST.CDS.2893 or ERR1203952.contigs.RAST.CDS.2043

45. CDP-diacylglycerol synthetase (n-C16:0), EC 2.7.7.41
   CTP + H+ + 1,2-dihexadecanoyl-sn-glycerol 3-phosphate -> CDP-1,2-dihexadecanoylglycerol + Diphosphate  (cytoplasm)
   Genes: ERR1203952.contigs.RAST.CDS.918

46. Phosphatidylglycerol synthase (n-C16:0), EC 2.7.8.5
   CDP-1,2-dihexadecanoylglycerol + Glycerol 3-phosphate -> CMP + H+ + Phosphatidylglycerophosphate (dihexadecanoyl, n-C16:0)  (cytoplasm)
   Genes: ERR1203952.contigs.RAST.CDS.3358

47. 1-hexadecanoyl-sn-glycerol 3-phosphate O-acyltransferase (n-C16:0), EC 2.3.1.51
   1-hexadecanoyl-sn-glycerol 3-phosphate + Palmitoyl-ACP (n-C16:0ACP) -> acyl carrier protein + 1,2-dihexadecanoyl-sn-glycerol 3-phosphate  (cytoplasm)
   Genes: ERR1203952.contigs.RAST.CDS.2043 or ERR1203952.contigs.RAST.CDS.2893

48. Lysophospholipase L1 (2-acylglycerophosphotidate, n-C16:0), EC 3.1.1.5
   1-hexadecanoyl-sn-glycerol 3-phosphate + H2O -> Glycerol 3-phosphate + H+ + Hexadecanoate (n-C16:0)  (cytoplasm)
   Genes: ERR1203952.contigs.RAST.CDS.2318 or ERR1203952.contigs.RAST.CDS.1821

49. glycerol-3-phosphate acyltransferase (C16:1), EC 2.3.1.15
   Glycerol 3-phosphate + cis-hexadec-9-enoyl-[acyl-carrier protein] (n-C16:1) -> 1-hexadec-9-enoyl-sn-glycerol 3-phosphate + acyl carrier protein  (cytoplasm)
   Genes: ERR1203952.contigs.RAST.CDS.412 and ERR1203952.contigs.RAST.CDS.873

50. 1-hexadec-7-enoyl-sn-glycerol 3-phosphate O-acyltransferase (n-C16:1), EC 2.3.1.51
   1-hexadec-9-enoyl-sn-glycerol 3-phosphate + cis-hexadec-9-enoyl-[acyl-carrier protein] (n-C16:1) -> acyl carrier protein + 1,2-dihexadec-9-enoyl-sn-glycerol 3-phosphate  (cytoplasm)
   Genes: ERR1203952.contigs.RAST.CDS.2043 or ERR1203952.contigs.RAST.CDS.2893

51. CDP-diacylglycerol synthetase (n-C16:1), EC 2.7.7.41
   CTP + H+ + 1,2-dihexadec-9-enoyl-sn-glycerol 3-phosphate -> CDP-1,2-dihexadec-9-enoylglycerol + Diphosphate  (cytoplasm)
   Genes: ERR1203952.contigs.RAST.CDS.918

52. Phosphatidylglycerol synthase (n-C16:1), EC 2.7.8.5
   CDP-1,2-dihexadec-9-enoylglycerol + Glycerol 3-phosphate -> CMP + H+ + Phosphatidylglycerophosphate (dihexadec-9-enoyl, n-C16:1)  (cytoplasm)
   Genes: ERR1203952.contigs.RAST.CDS.3358

53. Lysophospholipase L1 (2-acylglycerophosphotidate, n-C16:1), EC 3.1.1.5
   1-hexadec-9-enoyl-sn-glycerol 3-phosphate + H2O -> Glycerol 3-phosphate + H+ + Hexadecenoate (n-C16:1)  (cytoplasm)
   Genes: ERR1203952.contigs.RAST.CDS.2318 or ERR1203952.contigs.RAST.CDS.1821

54. glycerol-3-phosphate acyltransferase (C18:0), EC 2.3.1.15
   Glycerol 3-phosphate + Octadecanoyl-ACP (n-C18:0ACP) -> 1-octadecanoyl-sn-glycerol 3-phosphate + acyl carrier protein  (cytoplasm)
   Genes: ERR1203952.contigs.RAST.CDS.412 and ERR1203952.contigs.RAST.CDS.873

55. 1-octadecanoyl-sn-glycerol 3-phosphate O-acyltransferase (n-C18:0), EC 2.3.1.51
   1-octadecanoyl-sn-glycerol 3-phosphate + Octadecanoyl-ACP (n-C18:0ACP) -> acyl carrier protein + 1,2-dioctadecanoyl-sn-glycerol 3-phosphate  (cytoplasm)
   Genes: ERR1203952.contigs.RAST.CDS.2893 or ERR1203952.contigs.RAST.CDS.2043

56. Lysophospholipase L1 (2-acylglycerophosphotidate, n-C18:0), EC 3.1.1.5
   1-octadecanoyl-sn-glycerol 3-phosphate + H2O -> Glycerol 3-phosphate + H+ + octadecanoate (n-C18:0)  (cytoplasm)
   Genes: ERR1203952.contigs.RAST.CDS.2318 or ERR1203952.contigs.RAST.CDS.1821

57. glycerol-3-phosphate acyltransferase (C18:1), EC 2.3.1.15
   Glycerol 3-phosphate + cis-octadec-11-enoyl-[acyl-carrier protein] (n-C18:1) -> 1-octadec-11-enoyl-sn-glycerol 3-phosphate + acyl carrier protein  (cytoplasm)
   Genes: ERR1203952.contigs.RAST.CDS.873 and ERR1203952.contigs.RAST.CDS.412

58. 1-octadec-7-enoyl-sn-glycerol 3-phosphate O-acyltransferase (n-C18:1), EC 2.3.1.51
   1-octadec-11-enoyl-sn-glycerol 3-phosphate + cis-octadec-11-enoyl-[acyl-carrier protein] (n-C18:1) -> acyl carrier protein + 1,2-dioctadec-11-enoyl-sn-glycerol 3-phosphate  (cytoplasm)
   Genes: ERR1203952.contigs.RAST.CDS.2043 or ERR1203952.contigs.RAST.CDS.2893

59. CDP-diacylglycerol synthetase (n-C18:1), EC 2.7.7.41
   CTP + H+ + 1,2-dioctadec-11-enoyl-sn-glycerol 3-phosphate -> CDP-1,2-dioctadec-11-enoylglycerol + Diphosphate  (cytoplasm)
   Genes: ERR1203952.contigs.RAST.CDS.918

60. Phosphatidylglycerol synthase (n-C18:1), EC 2.7.8.5
   CDP-1,2-dioctadec-11-enoylglycerol + Glycerol 3-phosphate -> CMP + H+ + Phosphatidylglycerophosphate (dioctadec-11-enoyl, n-C18:1)  (cytoplasm)
   Genes: ERR1203952.contigs.RAST.CDS.3358

61. Lysophospholipase L1 (2-acylglycerophosphotidate, n-C18:1), EC 3.1.1.5
   1-octadec-11-enoyl-sn-glycerol 3-phosphate + H2O -> Glycerol 3-phosphate + H+ + octadecenoate (n-C18:1)  (cytoplasm)
   Genes: ERR1203952.contigs.RAST.CDS.2318 or ERR1203952.contigs.RAST.CDS.1821

62. anteisopentadecanoyl-glycerol-3-phosphate O-acyltransferase, EC 2.3.1.15
   fa4coa,Anteiso-C15:0 CoA Anteisopentadecanoyl-CoA + Glycerol 3-phosphate + H+ -> 1-anteisopentadecanoyl-sn-glycerol 3-phosphate (12-methyl-tetradecanoyl, anteiso-C15) + CoA  (cytoplasm)
   Genes: ERR1203952.contigs.RAST.CDS.412 and ERR1203952.contigs.RAST.CDS.873

63. anteisopentadecanoyl-1-acylglycerol-3-phosphate O-acyltransferase, EC 2.3.1.51
   1-anteisopentadecanoyl-sn-glycerol 3-phosphate (12-methyl-tetradecanoyl, anteiso-C15) + fa4coa,Anteiso-C15:0 CoA Anteisopentadecanoyl-CoA -> CoA + H+ + 1,2-dianteisopentadecanoyl-sn-glycerol 3-phosphate (12-methyl-tetradecanoyl, anteiso-C15)  (cytoplasm)
   Genes: ERR1203952.contigs.RAST.CDS.2043 or ERR1203952.contigs.RAST.CDS.2893

64. anteisopentadecanoyl-phosphatidate cytidylyltransferase, EC 2.7.7.41
   CTP + H+ + 1,2-dianteisopentadecanoyl-sn-glycerol 3-phosphate (12-methyl-tetradecanoyl, anteiso-C15) -> CDP-1,2-dianteisopentadecanoylglycerol (12-methyl-tetradecanoyl, anteiso-C15) + Diphosphate  (cytoplasm)
   Genes: ERR1203952.contigs.RAST.CDS.918

65. anteisopentadecanoyl-CDPdiacylglycerolsn-glycerol-3-phosphate 3-phosphatidyltransferase, EC 2.7.8.5
   CDP-1,2-dianteisopentadecanoylglycerol (12-methyl-tetradecanoyl, anteiso-C15) + Glycerol 3-phosphate -> CMP + H+ + Phosphatidylglycerophosphate (12-methyl-tetradecanoyl, anteiso-C15)  (cytoplasm)
   Genes: ERR1203952.contigs.RAST.CDS.3358

66. anteisoheptadecanoyl-glycerol-3-phosphate O-acyltransferase, EC 2.3.1.15
   fa12coa,Anteiso-C17:0 CoA Anteisoheptadecanoyl-CoA + Glycerol 3-phosphate -> 1-anteisoheptadecanoyl-sn-glycerol 3-phosphate (14-methyl-hexadecanoyl, anteiso-C17) + CoA  (cytoplasm)
   Genes: ERR1203952.contigs.RAST.CDS.412 and ERR1203952.contigs.RAST.CDS.873

67. anteisoheptadecanoyl-1-acylglycerol-3-phosphate O-acyltransferase, EC 2.3.1.51
   1-anteisoheptadecanoyl-sn-glycerol 3-phosphate (14-methyl-hexadecanoyl, anteiso-C17) + fa12coa,Anteiso-C17:0 CoA Anteisoheptadecanoyl-CoA -> CoA + 1,2-dianteisoheptadecanoyl-sn-glycerol 3-phosphate (14-methyl-hexadecanoyl, anteiso-C17)  (cytoplasm)
   Genes: ERR1203952.contigs.RAST.CDS.2893 or ERR1203952.contigs.RAST.CDS.2043

68. anteisoheptadecanoyl-phosphatidate cytidylyltransferase, EC 2.7.7.41
   CTP + H+ + 1,2-dianteisoheptadecanoyl-sn-glycerol 3-phosphate (14-methyl-hexadecanoyl, anteiso-C17) -> CDP-1,2-dianteisoheptadecanoylglycerol (14-methyl-hexadecanoyl, anteiso-C17) + Diphosphate  (cytoplasm)
   Genes: ERR1203952.contigs.RAST.CDS.918

69. anteisoheptadecanoyl-CDPdiacylglycerolsn-glycerol-3-phosphate 3-phosphatidyltransferase, EC 2.7.8.5
   CDP-1,2-dianteisoheptadecanoylglycerol (14-methyl-hexadecanoyl, anteiso-C17) + Glycerol 3-phosphate -> CMP + H+ + Phosphatidylglycerophosphate (14-methyl-hexadecanoyl, anteiso-C17)  (cytoplasm)
   Genes: ERR1203952.contigs.RAST.CDS.3358

70. anteisoheptadecanoyl-Phosphatidylglycerophosphate phosphohydrolase, EC 3.1.3.27
   H2O + Phosphatidylglycerophosphate (14-methyl-hexadecanoyl, anteiso-C17) -> Phosphatidylglycerol (14-methyl-hexadecanoyl, anteiso-C17) + phosphate  (cytoplasm)

71. anteisoheptadecanoyl-CDPdiacylglycerol-serine O-phosphatidyltransferase, EC 2.7.8.8
   CDP-1,2-dianteisoheptadecanoylglycerol (14-methyl-hexadecanoyl, anteiso-C17) + L-serine -> CMP + H+ + Phosphatidylserine (14-methyl-hexadecanoyl, anteiso-C17)  (cytoplasm)

72. anteisoheptadecanoyl-phosphatidylserine decarboxylase, EC 4.1.1.65
   H+ + Phosphatidylserine (14-methyl-hexadecanoyl, anteiso-C17) -> CO2 + Phosphatidylethanolamine (14-methyl-hexadecanoyl, anteiso-C17)  (cytoplasm)

73. isotetradecanoyl-glycerol-3-phosphate O-acyltransferase, EC 2.3.1.15
   Glycerol 3-phosphate + H+ + fa1coa,Iso-C14:0 CoA Isotetradecanoyl-CoA -> 1-isotetradecanoyl-sn-glycerol 3-phosphate (12-methyl-tridecanoyl, iso-C14) + CoA  (cytoplasm)
   Genes: ERR1203952.contigs.RAST.CDS.873 and ERR1203952.contigs.RAST.CDS.412

74. isotetradecanoyl-1-acylglycerol-3-phosphate O-acyltransferase, EC 2.3.1.51
   1-isotetradecanoyl-sn-glycerol 3-phosphate (12-methyl-tridecanoyl, iso-C14) + fa1coa,Iso-C14:0 CoA Isotetradecanoyl-CoA -> CoA + H+ + 1,2-diisotetradecanoyl-sn-glycerol 3-phosphate (12-methyl-tridecanoyl, iso-C14)  (cytoplasm)
   Genes: ERR1203952.contigs.RAST.CDS.2043 or ERR1203952.contigs.RAST.CDS.2893

75. isotetradecanoyl-phosphatidate cytidylyltransferase, EC 2.7.7.41
   CTP + H+ + 1,2-diisotetradecanoyl-sn-glycerol 3-phosphate (12-methyl-tridecanoyl, iso-C14) -> CDP-1,2-diisotetradecanoylglycerol (12-methyl-tridecanoyl, iso-C14) + Diphosphate  (cytoplasm)
   Genes: ERR1203952.contigs.RAST.CDS.918

76. isotetradecanoyl-CDPdiacylglycerolsn-glycerol-3-phosphate 3-phosphatidyltransferase, EC 2.7.8.5
   CDP-1,2-diisotetradecanoylglycerol (12-methyl-tridecanoyl, iso-C14) + Glycerol 3-phosphate -> CMP + H+ + Phosphatidylglycerophosphate (12-methyltridecanoyl, iso-C14)  (cytoplasm)
   Genes: ERR1203952.contigs.RAST.CDS.3358

77. isopentadecanoyl-glycerol-3-phosphate O-acyltransferase, EC 2.3.1.15
   Glycerol 3-phosphate + H+ + fa3coa,Iso-C15:0 CoA Isopentadecanoyl-CoA -> 1-isopentadecanoyl-sn-glycerol 3-phosphate (13-methyl-tetradecanoyl, iso-C15) + CoA  (cytoplasm)
   Genes: ERR1203952.contigs.RAST.CDS.873 and ERR1203952.contigs.RAST.CDS.412

78. isopentadecanoyl-1-acylglycerol-3-phosphate O-acyltransferase, EC 2.3.1.51
   1-isopentadecanoyl-sn-glycerol 3-phosphate (13-methyl-tetradecanoyl, iso-C15) + fa3coa,Iso-C15:0 CoA Isopentadecanoyl-CoA -> CoA + H+ + 1,2-diisopentadecanoyl-sn-glycerol 3-phosphate (13-methyl-tetradecanoyl, iso-C15)  (cytoplasm)
   Genes: ERR1203952.contigs.RAST.CDS.2043 or ERR1203952.contigs.RAST.CDS.2893

79. isopentadecanoyl-phosphatidate cytidylyltransferase, EC 2.7.7.41
   CTP + H+ + 1,2-diisopentadecanoyl-sn-glycerol 3-phosphate (13-methyl-tetradecanoyl, iso-C15) -> CDP-1,2-diisopentadecanoylglycerol (13-methyl-tetradecanoyl, iso-C15) + Diphosphate  (cytoplasm)
   Genes: ERR1203952.contigs.RAST.CDS.918

80. isopentadecanoyl-CDPdiacylglycerolsn-glycerol-3-phosphate 3-phosphatidyltransferase, EC 2.7.8.5
   CDP-1,2-diisopentadecanoylglycerol (13-methyl-tetradecanoyl, iso-C15) + Glycerol 3-phosphate -> CMP + H+ + Phosphatidylglycerophosphate (13-methyltetradecanoyl, iso-C15)  (cytoplasm)
   Genes: ERR1203952.contigs.RAST.CDS.3358

81. isohexadecanoyl-glycerol-3-phosphate O-acyltransferase, EC 2.3.1.15
   Glycerol 3-phosphate + H+ + fa6coa,Iso-C16:0 CoA Isohexadecanoyl-CoA -> 1-isohexadecanoyl-sn-glycerol 3-phosphate (14-methyl-pentadecanoyl, iso-C16) + CoA  (cytoplasm)
   Genes: ERR1203952.contigs.RAST.CDS.873 and ERR1203952.contigs.RAST.CDS.412

82. isohexadecanoyl-1-acylglycerol-3-phosphate O-acyltransferase, EC 2.3.1.51
   1-isohexadecanoyl-sn-glycerol 3-phosphate (14-methyl-pentadecanoyl, iso-C16) + fa6coa,Iso-C16:0 CoA Isohexadecanoyl-CoA -> CoA + H+ + 1,2-diisohexadecanoyl-sn-glycerol 3-phosphate (14-methyl-pentadecanoyl, iso-C16)  (cytoplasm)
   Genes: ERR1203952.contigs.RAST.CDS.2043 or ERR1203952.contigs.RAST.CDS.2893

83. isohexadecanoyl-phosphatidate cytidylyltransferase, EC 2.7.7.41
   CTP + H+ + 1,2-diisohexadecanoyl-sn-glycerol 3-phosphate (14-methyl-pentadecanoyl, iso-C16) -> CDP-1,2-diisohexadecanoylglycerol (14-methyl-pentadecanoyl, iso-C16) + Diphosphate  (cytoplasm)
   Genes: ERR1203952.contigs.RAST.CDS.918

84. isohexadecanoyl-CDPdiacylglycerolsn-glycerol-3-phosphate 3-phosphatidyltransferase, EC 2.7.8.5
   CDP-1,2-diisohexadecanoylglycerol (14-methyl-pentadecanoyl, iso-C16) + Glycerol 3-phosphate -> CMP + H+ + Phosphatidylglycerophosphate (14-methylpentadecanoyl, iso-C16)  (cytoplasm)
   Genes: ERR1203952.contigs.RAST.CDS.3358

85. isoheptadecanoyl-glycerol-3-phosphate O-acyltransferase, EC 2.3.1.15
   Glycerol 3-phosphate + fa11coa, Iso-C17:0 CoA Isoheptadecanoyl-CoA -> 1-isoheptadecanoyl-sn-glycerol 3-phosphate (15-methyl-hexadecanoyl, iso-C17) + CoA  (cytoplasm)
   Genes: ERR1203952.contigs.RAST.CDS.873 and ERR1203952.contigs.RAST.CDS.412

86. isoheptadecanoyl-1-acylglycerol-3-phosphate O-acyltransferase, EC 2.3.1.51
   1-isoheptadecanoyl-sn-glycerol 3-phosphate (15-methyl-hexadecanoyl, iso-C17) + fa11coa, Iso-C17:0 CoA Isoheptadecanoyl-CoA -> CoA + 1,2-diisoheptadecanoyl-sn-glycerol 3-phosphate (15-methyl-hexadecanoyl, iso-C17)  (cytoplasm)
   Genes: ERR1203952.contigs.RAST.CDS.2893 or ERR1203952.contigs.RAST.CDS.2043

87. isoheptadecanoyl-phosphatidate cytidylyltransferase, EC 2.7.7.41
   CTP + H+ + 1,2-diisoheptadecanoyl-sn-glycerol 3-phosphate (15-methyl-hexadecanoyl, iso-C17) -> CDP-1,2-diisoheptadecanoylglycerol (15-methyl-hexadecanoyl, iso-C17) + Diphosphate  (cytoplasm)
   Genes: ERR1203952.contigs.RAST.CDS.918

88. isoheptadecanoyl-CDPdiacylglycerolsn-glycerol-3-phosphate 3-phosphatidyltransferase, EC 2.7.8.5
   CDP-1,2-diisoheptadecanoylglycerol (15-methyl-hexadecanoyl, iso-C17) + Glycerol 3-phosphate -> CMP + H+ + Phosphatidylglycerophosphate (15-methyl-hexadecanoyl, iso-C17)  (cytoplasm)
   Genes: ERR1203952.contigs.RAST.CDS.3358

89. isoheptadecanoyl-Phosphatidylglycerophosphate phosphohydrolase, EC 3.1.3.27
   H2O + Phosphatidylglycerophosphate (15-methyl-hexadecanoyl, iso-C17) -> Phosphatidylglycerol (15-methyl-hexadecanoyl, iso-C17) + phosphate  (cytoplasm)

90. isoheptadecanoyl-CDPdiacylglycerol-serine O-phosphatidyltransferase, EC 2.7.8.8
   CDP-1,2-diisoheptadecanoylglycerol (15-methyl-hexadecanoyl, iso-C17) + L-serine -> CMP + H+ + Phosphatidylserine (15-methyl-hexadecanoyl, iso-C17)  (cytoplasm)

91. isoheptadecanoyl-phosphatidylserine decarboxylase, EC 4.1.1.65
   H+ + Phosphatidylserine (15-methyl-hexadecanoyl, iso-C17) -> CO2 + Phosphatidylethanolamine (15-methyl-hexadecanoyl, iso-C17)  (cytoplasm)

92. glycerol-3-phosphate cytidylyltransferase, EC 2.7.7.39
   CTP + Glycerol 3-phosphate + H+ -> CDPglycerol + Diphosphate  (cytoplasm)

93. Glycerol-3-Phosphate Dehydrogenase (NAD), EC 1.1.1.94
   Glycerol 3-phosphate + NAD+ <-> Dihydroxyacetone phosphate + H+ + NADH  (cytoplasm)
   Genes: ERR1203952.contigs.RAST.CDS.874

94. glycerol-3-phosphate dehydrogenase (NADP), EC 1.1.1.94
   Glycerol 3-phosphate + NADP+ -> Dihydroxyacetone phosphate + H+ + NADPH  (cytoplasm)
   Genes: ERR1203952.contigs.RAST.CDS.874

95. Phosphatidylserine syntase (n-C18:0), EC 2.7.8.8
   CDP-1,2-dioctadecanoylglycerol + L-serine -> CMP + H+ + phosphatidylserine (dioctadecanoyl, n-C18:0)  (cytoplasm)

96. Phosphatidylserine decarboxylase (n-C18:0), EC 4.1.1.65
   H+ + phosphatidylserine (dioctadecanoyl, n-C18:0) -> CO2 + phosphatidylethanolamine (dioctadecanoyl, n-C18:0)  (cytoplasm)

97. Glycerophosphodiester Phosphodiesterase (Glycerophosphocholine), EC 3.1.4.2, 3.1.4.46
   sn-Glycero-3-phosphocholine + H2O -> Choline + Glycerol 3-phosphate + H+  (cytoplasm)
   Genes: ERR1203952.contigs.RAST.CDS.2046 or ERR1203952.contigs.RAST.CDS.2157 or ERR1203952.contigs.RAST.CDS.445 or ERR1203952.contigs.RAST.CDS.1623

98. Lysophospholipase L1 (2-acylglycerophosphoethanolamine, n-C12:0), EC 3.1.1.5
   1-Acyl-sn-glycero-3-phosphoethanolamine (n-C12:0) + H2O -> laurate + sn-Glycero-3-phosphoethanolamine + H+  (cytoplasm)
   Genes: ERR1203952.contigs.RAST.CDS.2318 or ERR1203952.contigs.RAST.CDS.1821

99. Glycerophosphodiester phosphodiesterase (Glycerophosphoethanolamine), EC 3.1.4.46
   sn-Glycero-3-phosphoethanolamine + H2O -> Ethanolamine + Glycerol 3-phosphate + H+  (cytoplasm)
   Genes: ERR1203952.contigs.RAST.CDS.2157 or ERR1203952.contigs.RAST.CDS.445 or ERR1203952.contigs.RAST.CDS.1623 or ERR1203952.contigs.RAST.CDS.2046

100. Lysophospholipase L1 (2-acylglycerophosphoethanolamine, n-C14:0), EC 3.1.1.5
   1-Acyl-sn-glycero-3-phosphoethanolamine (n-C14:0) + H2O -> sn-Glycero-3-phosphoethanolamine + H+ + tetradecanoate (n-C14:0)  (cytoplasm)
   Genes: ERR1203952.contigs.RAST.CDS.2318 or ERR1203952.contigs.RAST.CDS.1821

101. Lysophospholipase L1 (2-acylglycerophosphoethanolamine, n-C14:1), EC 3.1.1.5
   1-Acyl-sn-glycero-3-phosphoethanolamine (n-C14:1) + H2O -> sn-Glycero-3-phosphoethanolamine + H+ + tetradecenoate (n-C14:1)  (cytoplasm)
   Genes: ERR1203952.contigs.RAST.CDS.2318 or ERR1203952.contigs.RAST.CDS.1821

102. Lysophospholipase L1 (2-acylglycerophosphoethanolamine, n-C16:0), EC 3.1.1.5
   1-Acyl-sn-glycero-3-phosphoethanolamine (n-C16:0) + H2O -> sn-Glycero-3-phosphoethanolamine + H+ + Hexadecanoate (n-C16:0)  (cytoplasm)
   Genes: ERR1203952.contigs.RAST.CDS.2318 or ERR1203952.contigs.RAST.CDS.1821

103. Lysophospholipase L1 (2-acylglycerophosphoethanolamine, n-C16:1), EC 3.1.1.5
   1-Acyl-sn-glycero-3-phosphoethanolamine (n-C16:1) + H2O -> sn-Glycero-3-phosphoethanolamine + H+ + Hexadecenoate (n-C16:1)  (cytoplasm)
   Genes: ERR1203952.contigs.RAST.CDS.2318 or ERR1203952.contigs.RAST.CDS.1821

104. Lysophospholipase L1 (2-acylglycerophosphoethanolamine, n-C18:0), EC 3.1.1.5
   1-Acyl-sn-glycero-3-phosphoethanolamine (n-C18:0) + H2O -> sn-Glycero-3-phosphoethanolamine + H+ + octadecanoate (n-C18:0)  (cytoplasm)
   Genes: ERR1203952.contigs.RAST.CDS.2318 or ERR1203952.contigs.RAST.CDS.1821

105. Lysophospholipase L1 (2-acylglycerophosphoethanolamine, n-C18:1), EC 3.1.1.5
   1-Acyl-sn-glycero-3-phosphoethanolamine (n-C18:1) + H2O -> sn-Glycero-3-phosphoethanolamine + H+ + octadecenoate (n-C18:1)  (cytoplasm)
   Genes: ERR1203952.contigs.RAST.CDS.2318 or ERR1203952.contigs.RAST.CDS.1821

106. Lysophospholipase L1 (2-acylglycerophosphoglycerol, n-C12:0), EC 3.1.1.5
   1-Acyl-sn-glycero-3-phosphoglycerol (n-C12:0) + H2O -> laurate + Glycerophosphoglycerol + H+  (cytoplasm)
   Genes: ERR1203952.contigs.RAST.CDS.2318 or ERR1203952.contigs.RAST.CDS.1821

107. Glycerophosphodiester phosphodiesterase (Glycerophosphoglycerol), EC 3.1.4.46
   Glycerophosphoglycerol + H2O -> Glycerol 3-phosphate + Glycerol + H+  (cytoplasm)
   Genes: ERR1203952.contigs.RAST.CDS.2046 or ERR1203952.contigs.RAST.CDS.445 or ERR1203952.contigs.RAST.CDS.2157 or ERR1203952.contigs.RAST.CDS.1623

108. Lysophospholipase L1 (2-acylglycerophosphoglycerol, n-C14:0), EC 3.1.1.5
   1-Acyl-sn-glycero-3-phosphoglycerol (n-C14:0) + H2O -> Glycerophosphoglycerol + H+ + tetradecanoate (n-C14:0)  (cytoplasm)
   Genes: ERR1203952.contigs.RAST.CDS.2318 or ERR1203952.contigs.RAST.CDS.1821

109. Lysophospholipase L1 (2-acylglycerophosphoglycerol, n-C14:1), EC 3.1.1.5
   1-Acyl-sn-glycero-3-phosphoglycerol (n-C14:1) + H2O -> Glycerophosphoglycerol + H+ + tetradecenoate (n-C14:1)  (cytoplasm)
   Genes: ERR1203952.contigs.RAST.CDS.2318 or ERR1203952.contigs.RAST.CDS.1821

110. Lysophospholipase L1 (2-acylglycerophosphoglycerol, n-C16:0), EC 3.1.1.5
   1-Acyl-sn-glycero-3-phosphoglycerol (n-C16:0) + H2O -> Glycerophosphoglycerol + H+ + Hexadecanoate (n-C16:0)  (cytoplasm)
   Genes: ERR1203952.contigs.RAST.CDS.2318 or ERR1203952.contigs.RAST.CDS.1821

111. Lysophospholipase L1 (2-acylglycerophosphoglycerol, n-C16:1), EC 3.1.1.5
   1-Acyl-sn-glycero-3-phosphoglycerol (n-C16:1) + H2O -> Glycerophosphoglycerol + H+ + Hexadecenoate (n-C16:1)  (cytoplasm)
   Genes: ERR1203952.contigs.RAST.CDS.2318 or ERR1203952.contigs.RAST.CDS.1821

112. Lysophospholipase L1 (2-acylglycerophosphoglycerol, n-C18:0), EC 3.1.1.5
   1-Acyl-sn-glycero-3-phosphoglycerol (n-C18:0) + H2O -> Glycerophosphoglycerol + H+ + octadecanoate (n-C18:0)  (cytoplasm)
   Genes: ERR1203952.contigs.RAST.CDS.2318 or ERR1203952.contigs.RAST.CDS.1821

113. Lysophospholipase L1 (2-acylglycerophosphoglycerol, n-C18:1), EC 3.1.1.5
   1-Acyl-sn-glycero-3-phosphoglycerol (n-C18:1) + H2O -> Glycerophosphoglycerol + H+ + octadecenoate (n-C18:1)  (cytoplasm)
   Genes: ERR1203952.contigs.RAST.CDS.2318 or ERR1203952.contigs.RAST.CDS.1821

114. Lysophospholipase L2 (2-acylglycerophosphotidate, n-C12:0), EC 3.1.1.5
   2-dodecanoyl-sn-glycerol 3-phosphate + H2O -> laurate + Glycerol 3-phosphate + 2 H+  (cytoplasm)
   Genes: ERR1203952.contigs.RAST.CDS.2318 or ERR1203952.contigs.RAST.CDS.1821

115. Lysophospholipase L2 (2-acylglycerophosphotidate, n-C14:0), EC 3.1.1.5
   2-tetradecanoyl-sn-glycerol 3-phosphate + H2O -> Glycerol 3-phosphate + 2 H+ + tetradecanoate (n-C14:0)  (cytoplasm)
   Genes: ERR1203952.contigs.RAST.CDS.2318 or ERR1203952.contigs.RAST.CDS.1821

116. Lysophospholipase L2 (2-acylglycerophosphotidate, n-C14:1), EC 3.1.1.5
   2-tetradec-7-enoyl-sn-glycerol 3-phosphate + H2O -> Glycerol 3-phosphate + 2 H+ + tetradecenoate (n-C14:1)  (cytoplasm)
   Genes: ERR1203952.contigs.RAST.CDS.2318 or ERR1203952.contigs.RAST.CDS.1821

117. Lysophospholipase L2 (2-acylglycerophosphotidate, n-C16:0), EC 3.1.1.5
   2-hexadecanoyl-sn-glycerol 3-phosphate + H2O -> Glycerol 3-phosphate + 2 H+ + Hexadecanoate (n-C16:0)  (cytoplasm)
   Genes: ERR1203952.contigs.RAST.CDS.2318 or ERR1203952.contigs.RAST.CDS.1821

118. Lysophospholipase L2 (2-acylglycerophosphotidate, n-C16:1), EC 3.1.1.5
   2-hexadec-9-enoyl-sn-glycerol 3-phosphate + H2O -> Glycerol 3-phosphate + 2 H+ + Hexadecenoate (n-C16:1)  (cytoplasm)
   Genes: ERR1203952.contigs.RAST.CDS.2318 or ERR1203952.contigs.RAST.CDS.1821

119. Lysophospholipase L2 (2-acylglycerophosphotidate, n-C18:0), EC 3.1.1.5
   2-octadecanoyl-sn-glycerol 3-phosphate + H2O -> Glycerol 3-phosphate + 2 H+ + octadecanoate (n-C18:0)  (cytoplasm)
   Genes: ERR1203952.contigs.RAST.CDS.2318 or ERR1203952.contigs.RAST.CDS.1821

120. Lysophospholipase L2 (2-acylglycerophosphotidate, n-C18:1), EC 3.1.1.5
   2-octadec-11-enoyl-sn-glycerol 3-phosphate + H2O -> Glycerol 3-phosphate + 2 H+ + octadecenoate (n-C18:1)  (cytoplasm)
   Genes: ERR1203952.contigs.RAST.CDS.2318 or ERR1203952.contigs.RAST.CDS.1821

121. Lysophospholipase L2 (2-acylglycerophosphoethanolamine, n-C12:0), EC 3.1.1.5
   2-Acyl-sn-glycero-3-phosphoethanolamine (n-C12:0) + H2O -> laurate + sn-Glycero-3-phosphoethanolamine + H+  (cytoplasm)
   Genes: ERR1203952.contigs.RAST.CDS.2318 or ERR1203952.contigs.RAST.CDS.1821

122. Lysophospholipase L2 (2-acylglycerophosphoethanolamine, n-C14:0), EC 3.1.1.5
   2-Acyl-sn-glycero-3-phosphoethanolamine (n-C14:0) + H2O -> sn-Glycero-3-phosphoethanolamine + H+ + tetradecanoate (n-C14:0)  (cytoplasm)
   Genes: ERR1203952.contigs.RAST.CDS.2318 or ERR1203952.contigs.RAST.CDS.1821

123. Lysophospholipase L2 (2-acylglycerophosphoethanolamine, n-C14:1), EC 3.1.1.5
   2-Acyl-sn-glycero-3-phosphoethanolamine (n-C14:1) + H2O -> sn-Glycero-3-phosphoethanolamine + H+ + tetradecenoate (n-C14:1)  (cytoplasm)
   Genes: ERR1203952.contigs.RAST.CDS.2318 or ERR1203952.contigs.RAST.CDS.1821

124. Lysophospholipase L2 (2-acylglycerophosphoethanolamine, n-C16:0), EC 3.1.1.5
   2-Acyl-sn-glycero-3-phosphoethanolamine (n-C16:0) + H2O -> sn-Glycero-3-phosphoethanolamine + H+ + Hexadecanoate (n-C16:0)  (cytoplasm)
   Genes: ERR1203952.contigs.RAST.CDS.2318 or ERR1203952.contigs.RAST.CDS.1821

125. Lysophospholipase L2 (2-acylglycerophosphoethanolamine, n-C16:1), EC 3.1.1.5
   2-Acyl-sn-glycero-3-phosphoethanolamine (n-C16:1) + H2O -> sn-Glycero-3-phosphoethanolamine + H+ + Hexadecenoate (n-C16:1)  (cytoplasm)
   Genes: ERR1203952.contigs.RAST.CDS.2318 or ERR1203952.contigs.RAST.CDS.1821

126. Lysophospholipase L2 (2-acylglycerophosphoethanolamine, n-C18:0), EC 3.1.1.5
   2-Acyl-sn-glycero-3-phosphoethanolamine (n-C18:0) + H2O -> sn-Glycero-3-phosphoethanolamine + H+ + octadecanoate (n-C18:0)  (cytoplasm)
   Genes: ERR1203952.contigs.RAST.CDS.2318 or ERR1203952.contigs.RAST.CDS.1821

127. Lysophospholipase L2 (2-acylglycerophosphoethanolamine, n-C18:1), EC 3.1.1.5
   2-Acyl-sn-glycero-3-phosphoethanolamine (n-C18:1) + H2O -> sn-Glycero-3-phosphoethanolamine + H+ + octadecenoate (n-C18:1)  (cytoplasm)
   Genes: ERR1203952.contigs.RAST.CDS.2318 or ERR1203952.contigs.RAST.CDS.1821

128. Lysophospholipase L2 (2-acylglycerophosphoglycerol, n-C12:0), EC 3.1.1.5
   2-Acyl-sn-glycero-3-phosphoglycerol (n-C12:0) + H2O -> laurate + Glycerophosphoglycerol + H+  (cytoplasm)
   Genes: ERR1203952.contigs.RAST.CDS.2318 or ERR1203952.contigs.RAST.CDS.1821

129. Lysophospholipase L2 (2-acylglycerophosphoglycerol, n-C14:0), EC 3.1.1.5
   2-Acyl-sn-glycero-3-phosphoglycerol (n-C14:0) + H2O -> Glycerophosphoglycerol + H+ + tetradecanoate (n-C14:0)  (cytoplasm)
   Genes: ERR1203952.contigs.RAST.CDS.2318 or ERR1203952.contigs.RAST.CDS.1821

130. Lysophospholipase L2 (2-acylglycerophosphoglycerol, n-C14:1), EC 3.1.1.5
   2-Acyl-sn-glycero-3-phosphoglycerol (n-C14:1) + H2O -> Glycerophosphoglycerol + H+ + tetradecenoate (n-C14:1)  (cytoplasm)
   Genes: ERR1203952.contigs.RAST.CDS.2318 or ERR1203952.contigs.RAST.CDS.1821

131. Lysophospholipase L2 (2-acylglycerophosphoglycerol, n-C16:0), EC 3.1.1.5
   2-Acyl-sn-glycero-3-phosphoglycerol (n-C16:0) + H2O -> Glycerophosphoglycerol + H+ + Hexadecanoate (n-C16:0)  (cytoplasm)
   Genes: ERR1203952.contigs.RAST.CDS.2318 or ERR1203952.contigs.RAST.CDS.1821

132. Lysophospholipase L2 (2-acylglycerophosphoglycerol, n-C16:1), EC 3.1.1.5
   2-Acyl-sn-glycero-3-phosphoglycerol (n-C16:1) + H2O -> Glycerophosphoglycerol + H+ + Hexadecenoate (n-C16:1)  (cytoplasm)
   Genes: ERR1203952.contigs.RAST.CDS.2318 or ERR1203952.contigs.RAST.CDS.1821

133. Lysophospholipase L2 (2-acylglycerophosphoglycerol, n-C18:0), EC 3.1.1.5
   2-Acyl-sn-glycero-3-phosphoglycerol (n-C18:0) + H2O -> Glycerophosphoglycerol + H+ + octadecanoate (n-C18:0)  (cytoplasm)
   Genes: ERR1203952.contigs.RAST.CDS.2318 or ERR1203952.contigs.RAST.CDS.1821

134. Lysophospholipase L2 (2-acylglycerophosphoglycerol, n-C18:1), EC 3.1.1.5
   2-Acyl-sn-glycero-3-phosphoglycerol (n-C18:1) + H2O -> Glycerophosphoglycerol + H+ + octadecenoate (n-C18:1)  (cytoplasm)
   Genes: ERR1203952.contigs.RAST.CDS.2318 or ERR1203952.contigs.RAST.CDS.1821